GMP biosynthesis in Paracoccus shanxieyensis

Class: Purine metabolism. Proteins placed by automatic annotation (unreviewed entries).

Sub-pathway: GMP from XMP (L-Gln route)
Step 1 of 1: GMP synthase (glutamine-hydrolyzing) (EC 6.3.5.2). Genes: guaA (GL284_10660, A0A6L6J0G4)
  XMP + L-glutamine + ATP + H2O = GMP + L-glutamate + AMP + diphosphate + 2 H(+) [RHEA:11680]
